# Predicted complex CXorf66-FRMD4B-PRUNE1
Organism: Homo sapiens
Complex Portal accession: CPX-21987

Components:
CXorf66 (Uncharacterized protein CXorf66, UniProt Q5JRM2)
PRUNE1 (Exopolyphosphatase PRUNE1, UniProt Q86TP1)
FRMD4B (FERM domain-containing protein 4B, UniProt Q9Y2L6)

hu.MAP: huMAP3_13954.1
Evidence: machine learning method evidence used in automatic assertion (ECO:0008004)